Phenylalanine, tyrosine and tryptophan biosynthesis in unclassified RF39 Mollicutes (metagenomic species pangenome msp_1995)
Subsystem of Gut microbiome atlas model msp_1995, a genome-scale metabolic model of unclassified RF39 Mollicutes (metagenomic species pangenome msp_1995). It holds 9 reactions.
The model file names no subsystems; reactions are grouped by the subsystem or pathway that their identifiers have in BiGG, VMH, KEGG or MetaCyc, so a group may be only a fragment of its pathway.

1. L-Aspartate:2-oxoglutarate aminotransferase, EC 2.6.1.57, 2.6.1.78
   Oxaloacetate + Pretyrosine <-> L-Aspartate + Prephenate  (cytosol)

2. L-arogenate:2-oxoglutarate aminotransferase, EC 2.6.1.79
   2-Oxoglutarate + Pretyrosine <-> L-Glutamate + Prephenate  (cytosol)

3. Phosphoenolpyruvate:D-erythrose-4-phosphate, EC 2.5.1.54, 4.1.2.15
   H2O + Phosphoenolpyruvate + D-Erythrose4-phosphate -> Phosphate + H+ + DAHP  (cytosol)

4. 2-Dehydro-3-deoxy-D-arabino-heptonate 7-phosphate phosphate-lyase, EC 4.2.3.4, 4.6.1.3
   DAHP -> Phosphate + H+ + 5-Dehydroquinate  (cytosol)

5. 3-Dehydroquinate hydro-lyase, EC 4.2.1.10
   5-Dehydroquinate -> H2O + 3-Dehydroshikimate  (cytosol)

6. Shikimate:NADP+ 5-oxidoreductase, EC 1.1.1.25, 1.1.1.282
   NADP + Shikimate <-> NADPH + H+ + 3-Dehydroshikimate  (cytosol)

7. ATP:shikimate 3-phosphotransferase, EC 2.7.1.71
   ATP + Shikimate -> ADP + 3-phosphoshikimate  (cytosol)

8. Phosphoenolpyruvate:3-phosphoshikimate, EC 2.5.1.19
   Phosphoenolpyruvate + 3-phosphoshikimate <-> Phosphate + H+ + 5-O--1-Carboxyvinyl-3-phosphoshikimate  (cytosol)

9. 5-O-(1-Carboxyvinyl)-3-phosphoshikimate phosphate-lyase, EC 4.2.3.5
   5-O--1-Carboxyvinyl-3-phosphoshikimate -> Phosphate + H+ + Chorismate  (cytosol)